2608999.3 (emmamglass/ProbioticsAndWomensHealth): Drug metabolism - cytochrome P450
Organism: Cupriavidus cauae
5 reactions and 25 genes.
The model file names no subsystems; reactions are grouped by the subsystem or pathway that their identifiers have in BiGG, VMH, KEGG or MetaCyc, so a group may be only a fragment of its pathway.
The model names genes by KEGG entries, such as cgd:CR3_3508. These are probably homologs, not this organism's own genes.

1. 2-phenyl-1,3-propanediol monocarbamate:NAD+ oxidoreductase, EC 1.1.1.1
   2-Phenyl-1,3-propanediol monocarbamate + NAD <-> 3-Carbamoyl-2-phenylpropionaldehyde + NADH + H+  (cytosol)
   Genes: cgd:CR3_3508 or cgd:CR3_4536 or rle:pRL120602 or reh:H16_B1699 or mes:Meso_1317 or reu:Reut_C6089 or sli:Slin_4200 or dsy:DSY3044 or rpe:RPE_2019

2. 4-hydroxy-5-phenyltetrahydro-1,3-oxazin-2-one:NAD+ oxidoreductase, EC 1.1.1.1
   4-Hydroxy-5-phenyltetrahydro-1,3-oxazin-2-one + NAD -> 5-Phenyl-1,3-oxazinane-2,4-dione + NADH + H+  (cytosol)
   Genes: cgd:CR3_3508 or cgd:CR3_4536 or rle:pRL120602 or reh:H16_B1699 or mes:Meso_1317 or reu:Reut_C6089 or sli:Slin_4200 or dsy:DSY3044 or rpe:RPE_2019

3. alcophosphamide:NAD+ oxidoreductase, EC 1.1.1.1
   Aldophosphamide + NADH + H+ <-> Alcophosphamide + NAD  (cytosol)
   Genes: cgd:CR3_3508 or cgd:CR3_4536 or rle:pRL120602 or reh:H16_B1699 or mes:Meso_1317 or reu:Reut_C6089 or sli:Slin_4200 or dsy:DSY3044 or rpe:RPE_2019

4. 4-Glutathionyl Cyclophosphamide Hydrolase, EC 2.5.1.18
   GSH + Aldophosphamide <-> 4-Glutathionyl cyclophosphamide + H2O  (cytosol)
   Genes: sjp:SJA_C1-19860 or bcj:BCAM0515 or cgd:CR3_2309 or reh:H16_B0522 or cgd:CR3_0163 or hoh:Hoch_1299 or cgd:CR3_3278 or mrm:A7982_02346 or cthe:Chro_0852 or cgd:CR3_4489 or hsi:BOX17_13615 or thi:THI_2919 or cgd:CR3_0900 or bbt:BBta_6889 or vgo:GJW-30_1_04069

5. tamoxifen,NADPH:oxygen oxidoreductase (N-oxide-forming), EC 1.14.13.8
   Tamoxifen + NADPH + O2 <-> Tamoxifen N-oxide + H2O + NADP  (cytosol)
   Genes: cgd:CR3_0601